# Benzoate degradation - Vreelandella neptunia ATCC BAA-805
KEGG pathway hnp00362
Organism: Vreelandella neptunia ATCC BAA-805 (Prokaryotes > Bacteria > other Gammaproteobacteria > Vreelandella)
Derived from the reference map by orthology, which does not show that the pathway is active here.
Class: Metabolism > Xenobiotics biodegradation and metabolism

## Catechol ortho-cleavage, catechol => 3-oxoadipate (module M00568, complete in this genome)
Step 1: Catechol => cis,cis-Muconate. Catechol + Oxygen <=> cis,cis-Muconate (R00817, EC 1.13.11.1). Catalysed by catechol 1,2-dioxygenase: catA (SR894_21520), catA (SR894_21550).
Step 2: cis,cis-Muconate <=> (S)-5-Oxo-2,5-dihydrofuran-2-acetate (R06989, EC 5.5.1.1). Catalysed by muconate cycloisomerase: SR894_21560.
Step 3: (S)-5-Oxo-2,5-dihydrofuran-2-acetate <=> 2-Oxo-2,3-dihydrofuran-5-acetate (R06990, EC 5.3.3.4). Catalysed by muconolactone D-isomerase: catC (SR894_21555).
Step 4: 2-Oxo-2,3-dihydrofuran-5-acetate => 3-Oxoadipate. 2-Oxo-2,3-dihydrofuran-5-acetate + H2O <=> 3-Oxoadipate (R02991, EC 3.1.1.24). Catalysed by 3-oxoadipate enol-lactonase / 4-carboxymuconolactone decarboxylase: SR894_21800.

## Further reactions
- Benzene-1,2,4-triol => 3-Hydroxy-cis,cis-muconate. Benzene-1,2,4-triol + Oxygen <=> 3-Hydroxy-cis,cis-muconate (R04061, EC 1.13.11.37). Catalysed by hydroxyquinol 1,2-dioxygenase: SR894_10065.
- 2-Maleylacetate => 3-Oxoadipate. 3-Oxoadipate + NAD+ <=> 2-Maleylacetate + NADH + H+ (R02988, EC 1.3.1.32). Catalysed by maleylacetate reductase: SR894_10050.
- 3-Oxoadipyl-CoA => Succinyl-CoA + Acetyl-CoA. Succinyl-CoA + Acetyl-CoA <=> CoA + 3-Oxoadipyl-CoA (R00829, EC 2.3.1.16, 2.3.1.174). Catalysed by acetyl-CoA acyltransferase: fadA (SR894_12315); 3-oxoadipyl-CoA thiolase: pcaF (SR894_21805).
- 3-Oxoadipate => Succinyl-CoA. 3-Oxoadipate + Acetyl-CoA <=> Acetoacetate + Succinyl-CoA (R13360, EC 2.3.1.318). Catalysed by 3-oxoadipate:acetyl-CoA acetyltransferase: SR894_10090, SR894_21585.
- 2-Maleylacetate => 3-Oxoadipate. 3-Oxoadipate + NADP+ <=> 2-Maleylacetate + NADPH + H+ (R02989, EC 1.3.1.32). Catalysed by maleylacetate reductase: SR894_10050.
- 3,4-Dihydroxybenzoate => 3-Carboxy-cis,cis-muconate. 3,4-Dihydroxybenzoate + Oxygen <=> 3-Carboxy-cis,cis-muconate (R01631, EC 1.13.11.3). Catalysed by protocatechuate 3,4-dioxygenase, alpha subunit: pcaG (SR894_21785); protocatechuate 3,4-dioxygenase, beta subunit: pcaH (SR894_21790).
- 3-Carboxy-cis,cis-muconate => 2-Carboxy-2,5-dihydro-5-oxofuran-2-acetate. 2-Carboxy-2,5-dihydro-5-oxofuran-2-acetate <=> 3-Carboxy-cis,cis-muconate (R03307, EC 5.5.1.2). Catalysed by 3-carboxy-cis,cis-muconate cycloisomerase: SR894_21820.
- 2-Carboxy-2,5-dihydro-5-oxofuran-2-acetate <=> 2-Oxo-2,3-dihydrofuran-5-acetate. 2-Carboxy-2,5-dihydro-5-oxofuran-2-acetate <=> 2-Oxo-2,3-dihydrofuran-5-acetate + CO2 (R03470, EC 4.1.1.44). Catalysed by 4-carboxymuconolactone decarboxylase: SR894_03265; 3-oxoadipate enol-lactonase / 4-carboxymuconolactone decarboxylase: SR894_21800.
- 4-Hydroxybenzoate <=> 3,4-Dihydroxybenzoate. 4-Hydroxybenzoate + Oxygen + NADPH + H+ <=> 3,4-Dihydroxybenzoate + NADP+ + H2O (R01298, EC 1.14.13.2). Catalysed by p-hydroxybenzoate 3-monooxygenase: pobA (SR894_21680).
- 4-Hydroxybenzoyl-CoA => 4-Hydroxybenzoate. 4-Hydroxybenzoyl-CoA + H2O <=> 4-Hydroxybenzoate + CoA (R01301, EC 3.1.2.23). Catalysed by 4-hydroxybenzoyl-CoA thioesterase: SR894_06415.
- Pimeloyl-CoA => 6-Carboxyhex-2-enoyl-CoA. Pimeloyl-CoA + NAD+ <=> 6-Carboxyhex-2-enoyl-CoA + NADH + H+ (R05311, EC 1.3.1.62). Catalysed by pimeloyl-CoA dehydrogenase large subunit: SR894_09845; pimeloyl-CoA dehydrogenase small subunit: SR894_09840.
- 3-Hydroxypimeloyl-CoA => 3-Oxopimeloyl-CoA. 3-Hydroxypimeloyl-CoA + NAD+ <=> 3-Oxopimeloyl-CoA + NADH + H+ (R05305, EC 1.1.1.35). Catalysed by 3-hydroxyacyl-CoA dehydrogenase / enoyl-CoA hydratase / 3-hydroxybutyryl-CoA epimerase / enoyl-CoA isomerase: fadB (SR894_12320); 3-hydroxyacyl-CoA dehydrogenase: SR894_09850.
- 3-Oxopimeloyl-CoA => Glutaryl-CoA. 3-Oxopimeloyl-CoA + CoA <=> Glutaryl-CoA + Acetyl-CoA (R05586, EC 2.3.1.16). Catalysed by acetyl-CoA acyltransferase: fadA.
- Glutaryl-CoA => Crotonoyl-CoA. Glutaryl-CoA + Electron-transferring flavoprotein <=> Crotonoyl-CoA + Reduced electron-transferring flavoprotein + CO2 (R02488, EC 1.3.8.6). Catalysed by glutaryl-CoA dehydrogenase: SR894_02975.
- Crotonoyl-CoA => (S)-3-Hydroxybutanoyl-CoA. (S)-3-Hydroxybutanoyl-CoA <=> Crotonoyl-CoA + H2O (R03026, EC 4.2.1.17). Catalysed by 3-hydroxyacyl-CoA dehydrogenase / enoyl-CoA hydratase / 3-hydroxybutyryl-CoA epimerase / enoyl-CoA isomerase: fadB.
- (S)-3-Hydroxybutanoyl-CoA => Acetoacetyl-CoA. (S)-3-Hydroxybutanoyl-CoA + NADP+ <=> Acetoacetyl-CoA + NADPH + H+ (R01976, EC 1.1.1.157). Catalysed by 3-hydroxybutyryl-CoA dehydrogenase: SR894_05065, SR894_09795.
- Acetoacetyl-CoA => Acetyl-CoA. 2 Acetyl-CoA <=> CoA + Acetoacetyl-CoA (R00238, EC 2.3.1.16, 2.3.1.9). Catalysed by acetyl-CoA C-acetyltransferase: SR894_01505, bktB (SR894_12360), SR894_12465, SR894_21755; acetyl-CoA acyltransferase: fadA.
- Glutaconyl-1-CoA => Crotonoyl-CoA. Glutaconyl-1-CoA <=> Crotonoyl-CoA + CO2 (R03028, EC 1.3.8.6, 7.2.4.5). Catalysed by carboxybiotin decarboxylase: SR894_03135.
- 3-Hydroxybenzoate => 2,5-Dihydroxybenzoate. 3-Hydroxybenzoate + Oxygen + NADH + H+ <=> 2,5-Dihydroxybenzoate + NAD+ + H2O (R02589, EC 1.14.13.24). Catalysed by 3-hydroxybenzoate 6-monooxygenase: SR894_21660.
- Benzoate => (1R,6S)-1,6-Dihydroxycyclohexa-2,4-diene-1-carboxylate. Benzoate + NADH + H+ + Oxygen <=> (1R,6S)-1,6-Dihydroxycyclohexa-2,4-diene-1-carboxylate + NAD+ (R05621, EC 1.14.12.10). Catalysed by benzoate/toluate 1,2-dioxygenase subunit alpha: SR894_21515, SR894_21545; benzoate/toluate 1,2-dioxygenase subunit beta: benB (SR894_21510), benB (SR894_21540); benzoate/toluate 1,2-dioxygenase reductase component: benC (SR894_21535).
- (1R,6S)-1,6-Dihydroxycyclohexa-2,4-diene-1-carboxylate => Catechol. (1R,6S)-1,6-Dihydroxycyclohexa-2,4-diene-1-carboxylate + NAD+ <=> Catechol + NADH + CO2 + H+ (R00813, EC 1.3.1.25). Catalysed by dihydroxycyclohexadiene carboxylate dehydrogenase: benD (SR894_21530).
- Benzoate => (1R,6S)-1,6-Dihydroxycyclohexa-2,4-diene-1-carboxylate. Benzoate + NADPH + H+ + Oxygen <=> (1R,6S)-1,6-Dihydroxycyclohexa-2,4-diene-1-carboxylate + NADP+ (R05622, EC 1.14.12.10). Catalysed by benzoate/toluate 1,2-dioxygenase subunit alpha: SR894_21515, SR894_21545; benzoate/toluate 1,2-dioxygenase subunit beta: benB; benzoate/toluate 1,2-dioxygenase reductase component: benC.

## Modules complete in this genome
- Benzoate degradation, benzoate => catechol / methylbenzoate => methylcatechol (M00551)
- Catechol ortho-cleavage, catechol => 3-oxoadipate (M00568)
